methylerythritol phosphate pathway I

Organism: Capsicum annuum
Source: CannuumCyc enzyme list, placed on PMN pathways by enzyme name (computationally predicted pathway/genome database)

Steps:
1. H+ + pyruvate + D-glyceraldehyde 3-phosphate => 1-deoxy-D-xylulose 5-phosphate + CO2 (EC 2.2.1.7; DXS-RXN)
   enzyme: 1-deoxy-D-xylulose-5-phosphate synthase, encoded by CA01g25140, CA00g82780, CA08g03180
2. 1-deoxy-D-xylulose 5-phosphate + NADPH + H+ => 2-C-methyl-D-erythritol 4-phosphate + NADP+ (EC 1.1.1.267; DXPREDISOM-RXN)
   enzyme: 1-deoxy-D-xylulose 5-phosphate reductoisomerase, encoded by CA00g82780, CA03g28450
3. H+ + 2-C-methyl-D-erythritol 4-phosphate + CTP => 4-(cytidine 5'-diphospho)-2-C-methyl-D-erythritol + diphosphate (EC 2.7.7.60; 2.7.7.60-RXN)
   enzyme: 2-C-methyl-D-erythritol 4-phosphate cytidylyltransferase, encoded by CA08g13720
4. 4-(cytidine 5'-diphospho)-2-C-methyl-D-erythritol + ATP => H+ + 2-phospho-4-(cytidine 5'-diphospho)-2-C-methyl-D-erythritol + ADP (EC 2.7.1.148; 2.7.1.148-RXN)
   enzyme: 4-(cytidine 5'-diphospho)-2-C-methyl-D-erythritol kinase, encoded by CA01g13350
5. 2-phospho-4-(cytidine 5'-diphospho)-2-C-methyl-D-erythritol => 2-C-methyl-D-erythritol-2,4-cyclodiphosphate + CMP (EC 4.6.1.12; RXN0-302)
   enzyme: 2-C-methyl-D-erythritol 2,4-cyclodiphosphate synthase, encoded by CA01g02020, CA01g02030
6. 2-C-methyl-D-erythritol-2,4-cyclodiphosphate + a reduced flavodoxin => (E)-4-hydroxy-3-methylbut-2-en-1-yl diphosphate + an oxidized flavodoxin + H2O + H+ (EC 1.17.7.3; RXN-15878)
   no enzyme is linked to this step in the database
7. (E)-4-hydroxy-3-methylbut-2-en-1-yl diphosphate + 2 reduced ferredoxin [iron-sulfur] cluster + 2 H+ => 3-methylbut-3-en-1-yl diphosphate + 2 oxidized ferredoxin [iron-sulfur] cluster + H2O (EC 1.17.7.4; ISPH2-RXN)
   enzyme: isopentenyl-diphosphate:NAD(P)+ oxidoreductase, encoded by CA00g78320, CA00g78330, CA08g18250
8. 3-methylbut-3-en-1-yl diphosphate <=> prenyl diphosphate (EC 5.3.3.2; IPPISOM-RXN)
   enzyme: isopentenyl-diphosphate Delta-isomerase, encoded by CA05g20080
9. (E)-4-hydroxy-3-methylbut-2-en-1-yl diphosphate + 2 reduced ferredoxin [iron-sulfur] cluster + 2 H+ => prenyl diphosphate + 2 oxidized ferredoxin [iron-sulfur] cluster + H2O (EC 1.17.7.4; RXN0-884)
   enzyme: dimethylallyl-diphosphate:NAD(P)+ oxidoreductase, encoded by CA00g78320, CA00g78330, CA08g18250
   follows step 6

Genes (12): CA01g25140, CA00g82780, CA08g03180, CA03g28450, CA08g13720, CA01g13350, CA01g02020, CA01g02030, CA00g78320, CA00g78330, CA08g18250, CA05g20080

Identifier: NONMEVIPP-PWY
Synonyms: nonmevalonate isopentenyl diphosphate biosynthesis; methylerythritol phosphate degradation; MEP degradation; deoxyxylulose phosphate pathway; DOXP pathway; Rohmer pathway; isopentenyl diphosphate biosynthesis -- mevalonate-independent; nonmevalonate isoprenoid pathway; MEP pathway
Pathway class: Methylerythritol Phosphate Pathways
Part of: superpathway of geranylgeranyl diphosphate biosynthesis II (via MEP)
Linked pathways: 3-methylbut-3-en-1-yl diphosphate -> geranyl diphosphate biosynthesis -> Polyprenyl Biosynthesis; prenyl diphosphate -> geranyl diphosphate biosynthesis; D-glyceraldehyde 3-phosphate -> Glycolysis; pyruvate -> Glycolysis
Evidence in the reference record: experimental

Summary (from the reference record of this pathway):
General Information: The biosynthesis of isopentenyl diphosphate (IPP) occurs via two distinct routes: the mevalonate pathway I (MVA pathway) and the methylerythritol phosphate pathway I (MEP pathway, this pathway). In the former, IPP is synthesized from the condensation of three acetyl-CoA molecules; in contrast, in the MEP pathway IPP is synthesized via the condensation of pyruvate and D-glyceraldehyde 3-phosphate. For many years, the MVA pathway was considered to be the sole source of IPP in all living organisms, however, several inconsistencies led to the discovery of the MEP pathway in bacteria and plants. In plants the MVA pathway is located in the cytosol whilst the MEP pathway is found in plastids. In addition to the plastids of plants, the MEP pathway is present in many bacteria. However, it is not present in mammals.
